One subsystem of EMBL GEMs Thioalkalivibrio sulfidiphilus HL EbGr7 HL EbGR7, a genome-scale metabolic model of Thioalkalivibrio sulfidiphilus HL EbGr7 HL EbGR7: 22 reactions and 29 genes.
The model file names no subsystems; reactions are grouped by the subsystem or pathway that their identifiers have in BiGG, VMH, KEGG or MetaCyc, so a group may be only a fragment of its pathway.

1. Enolase, EC 4.2.1.11
   D-Glycerate 2-phosphate ⇌ H2O + Phosphoenolpyruvate  (cytosol)
   Genes: WP_012637753.1

2. Pyruvate kinase, EC 2.7.1.40
   ADP + H+ + Phosphoenolpyruvate → ATP + Pyruvate  (cytosol)
   Genes: WP_012638396.1 or WP_012639426.1 or WP_012639709.1

3. L-lactate dehydrogenase, EC 1.1.1.27
   L-Lactate + NAD+ ⇌ H+ + NADH + Pyruvate  (cytosol)
   Genes: WP_012638479.1

4. Pyruvate dehydrogenase, EC 2.3.1.12
   CoA + NAD+ + Pyruvate → Acetyl-CoA + CO2 + NADH  (cytosol)
   Genes: (WP_012638812.1 and WP_012639008.1 and WP_012639009.1) or (WP_012639007.1 and WP_012639008.1 and WP_012639009.1)

5. Phosphoenolpyruvate synthase, EC 2.7.9.2
   ATP + H2O + Pyruvate → AMP + 2 H+ + Phosphoenolpyruvate + Phosphate  (cytosol)
   Genes: WP_012639470.1

6. Glucose 6 phosphate isomerase, EC 5.3.1.9
   Beta D glucose 6 phosphate ⇌ D-Fructose 6-phosphate  (cytosol)

7. Phosphofructokinase, EC 2.7.1.11
   ATP + D-Fructose 6-phosphate → ADP + D-Fructose 1,6-bisphosphate + H+  (cytosol)
   Genes: WP_012636870.1

8. Fructose-bisphosphate aldolase, EC 4.1.2.13
   D-Fructose 1,6-bisphosphate ⇌ Dihydroxyacetone phosphate + Glyceraldehyde 3-phosphate  (cytosol)
   Genes: WP_012639425.1

9. Triose-phosphate isomerase, EC 5.3.1.1
   Dihydroxyacetone phosphate ⇌ Glyceraldehyde 3-phosphate  (cytosol)
   Genes: WP_012637556.1

10. Glyceraldehyde-3-phosphate dehydrogenase, EC 1.2.1.59
   Glyceraldehyde 3-phosphate + NAD+ + Phosphate ⇌ 3-Phospho-D-glyceroyl phosphate + H+ + NADH  (cytosol)
   Genes: WP_012638484.1 or WP_012639428.1

11. Glyceraldehyde-3-phosphate dehydrogenase (NAD(P)+) (phosphorylating), EC 1.2.1.59
   3-Phospho-D-glyceroyl phosphate + H+ + NADPH → Glyceraldehyde 3-phosphate + NADP+ + Phosphate  (cytosol)
   Genes: WP_012638484.1

12. Phosphoglycerate kinase, EC 2.7.2.3
   3-Phospho-D-glycerate + ATP ⇌ 3-Phospho-D-glyceroyl phosphate + ADP  (cytosol)
   Genes: WP_012639427.1

13. Fructose-bisphosphatase, EC 3.1.3.11
   D-Fructose 1,6-bisphosphate + H2O → D-Fructose 6-phosphate + Phosphate  (cytosol)
   Genes: WP_012636869.1

14. Glucose-6-phosphate isomerase, EC 5.3.1.9
   D-Glucose 6-phosphate ⇌ D-Fructose 6-phosphate  (cytosol)
   Genes: WP_012637450.1

15. Hexokinase (D-glucose:ATP), EC 2.7.1.2
   ATP + D-Glucose → ADP + D-Glucose 6-phosphate + H+  (cytosol)
   Genes: WP_012639271.1

16. Phosphoglycerate mutase, EC 5.4.2.12
   D-Glycerate 2-phosphate ⇌ 3-Phospho-D-glycerate  (cytosol)
   Genes: WP_012636810.1 or WP_012637813.1

17. 1,4-alpha-glucan branching enzyme (glycogen -> bglycogen), EC 2.4.1.18
   Glycogen → Branching glycogen  (cytosol)
   Genes: WP_012638633.1

18. Glycogen phosphorylase, EC 2.4.1.1
   Branching glycogen + Phosphate → D-Glucose 1-phosphate  (cytosol)
   Genes: WP_012636946.1

19. Glucose-1-phosphate adenylyltransferase, EC 2.7.7.27
   ATP + D-Glucose 1-phosphate + H+ → ADPglucose + Diphosphate  (cytosol)
   Genes: WP_012638116.1 or WP_012638632.1

20. Glycogen synthase (ADPGlc), EC 2.4.1.21
   ADPglucose → ADP + Glycogen + H+  (cytosol)
   Genes: WP_012637453.1 or WP_012638911.1

21. Glycogen phosphorylase
   Glycogen + Phosphate → D-Glucose 1-phosphate  (cytosol)
   Genes: WP_012636946.1 or WP_012637119.1 or WP_012638633.1

22. Glycogen debranching enzyme (bglycogen -> glycogen), EC 2.4.1.18
   Branching glycogen → Glycogen  (cytosol)
   Genes: WP_012637152.1

Genes: WP_012637753.1, WP_012639425.1, WP_012636869.1, WP_012638484.1, WP_012639428.1, WP_012638633.1, WP_012636946.1, WP_012637119.1, WP_012637453.1, WP_012638911.1, WP_012637152.1, WP_012638116.1, WP_012638632.1, WP_012639271.1, WP_012638479.1, WP_012638812.1, WP_012639008.1, WP_012639009.1, WP_012639007.1, WP_012636870.1, WP_012637450.1, WP_012639427.1, WP_012636810.1, WP_012637813.1, WP_012639470.1, WP_012638396.1, WP_012639426.1, WP_012639709.1, WP_012637556.1

Subsystem: Glycolysis / Gluconeogenesis